One subsystem of Pcarneum (Penicillium-GEMs), a genome-scale metabolic model of Penicillium carneum: 3 reactions and 5 genes.
The model file names no subsystems; reactions are grouped by the subsystem or pathway that their identifiers have in BiGG, VMH, KEGG or MetaCyc, so a group may be only a fragment of its pathway.

1. fatty aldehyde dehydrogenase
   NAD+ + H2O + a 2-methyl branched 2,3,4-saturated fatty aldehyde → a 2-methyl branched 2,3,4-saturated fatty acid + NADH + 2 H+  (CCO-CYTOSOL)
   Genes: PcarLCP05634S0058-4g01830 or PcarLCP05634S0937-1g10321

2. no name ENZRXN66-19598
   coenzyme A + ATP + a 2-methyl branched 2,3,4-saturated fatty acid → AMP + diphosphate + a 2-methyl branched 2,3,4-saturated fatty acyl-CoA  (CCO-CYTOSOL)
   Genes: PcarLCP05634S0116-2g03127 or PcarLCP05634S0990-3g10516

3. 3-methyl-branched fatty acyl-CoA ligase
   ATP + coenzyme A + a 3-methyl-branched 2,3,4-saturated fatty acid → a 3-methyl-branched 2,3,4-saturated fatty acyl-CoA + diphosphate + AMP  (CCO-CYTOSOL)
   Genes: PcarLCP05634S0411-1g06991

Subsystem: fatty acid alpha-oxidation II